Organism: Rufibacter hautae. Proteins placed by automatic annotation (unreviewed entries).

Sub-pathway: 1-deoxy-D-xylulose 5-phosphate from D-glyceraldehyde 3-phosphate and pyruvate
Step 1 of 1: 1-deoxy-D-xylulose-5-phosphate synthase (EC 2.2.1.7). Genes: dxs (FOA19_17150, A0A5B6T9C4)
  D-glyceraldehyde 3-phosphate + pyruvate + H(+) = 1-deoxy-D-xylulose 5-phosphate + CO2 [RHEA:12605]

Pathway: 1-deoxy-D-xylulose 5-phosphate biosynthesis (metabolic intermediate biosynthesis) in Rufibacter hautae.
